Organism: Glycine max
Source: PlantRegMap
Method: promoter scan with the factor's binding motif, no further support

Genes with the motif in their promoter (1195):
Glyma.01G004800, Glyma.01G005100, Glyma.01G005200, Glyma.01G015800, Glyma.01G020800, Glyma.01G022900, Glyma.01G025500, Glyma.01G030400, Glyma.01G035100, Glyma.01G035800, Glyma.01G036900, Glyma.01G042500, Glyma.01G044500, Glyma.01G045900, Glyma.01G051900, Glyma.01G055500, Glyma.01G059100, Glyma.01G060100, Glyma.01G069600, Glyma.01G078300, Glyma.01G078400, Glyma.01G080700, Glyma.01G090400, Glyma.01G095800, Glyma.01G098900,
Glyma.01G099200, Glyma.01G105900, Glyma.01G108900, Glyma.01G110900, Glyma.01G118300, Glyma.01G136200, Glyma.01G139800, Glyma.01G140600, Glyma.01G143500, Glyma.01G146300, Glyma.01G151900, Glyma.01G152600, Glyma.01G153200, Glyma.01G156000, Glyma.01G158500, Glyma.01G161200, Glyma.01G162100, Glyma.01G167100, Glyma.01G171200, Glyma.01G174100, Glyma.01G181900, Glyma.01G182300, Glyma.01G198100, Glyma.01G204400, Glyma.01G208400,
Glyma.01G208500, Glyma.01G212500, Glyma.01G212800, Glyma.01G214200, Glyma.01G214600, Glyma.01G218600, Glyma.01G223100, Glyma.01G224100, Glyma.01G226400, Glyma.01G234400, Glyma.01G239600, Glyma.02G006700, Glyma.02G014000, Glyma.02G015200, Glyma.02G019200, Glyma.02G025000, Glyma.02G025500, Glyma.02G033000, Glyma.02G033700, Glyma.02G041400, Glyma.02G046400, Glyma.02G052400, Glyma.02G076700, Glyma.02G080800, Glyma.02G088900,
Glyma.02G089500, Glyma.02G093500, Glyma.02G099800, Glyma.02G105000, Glyma.02G105500, Glyma.02G110900, Glyma.02G130300, Glyma.02G132400, Glyma.02G132500, Glyma.02G140600, Glyma.02G144300, Glyma.02G146000, Glyma.02G149900, Glyma.02G154400, Glyma.02G154500, Glyma.02G159800, Glyma.02G160400, Glyma.02G160900, Glyma.02G161400, Glyma.02G165800, Glyma.02G168200, Glyma.02G173900, Glyma.02G174300, Glyma.02G180400, Glyma.02G186300,
Glyma.02G187800, Glyma.02G192700, Glyma.02G197600, Glyma.02G200400, Glyma.02G211600, Glyma.02G212900, Glyma.02G227900, Glyma.02G234800, Glyma.02G240000, Glyma.02G244400, Glyma.02G247800, Glyma.02G256900, Glyma.02G260300, Glyma.02G262200, Glyma.02G267300, Glyma.02G268200, Glyma.02G271000, Glyma.02G281000, Glyma.02G283800, Glyma.02G284700, Glyma.02G287600, Glyma.02G287900, Glyma.02G289500, Glyma.02G296000, Glyma.02G296200,
Glyma.02G299000, Glyma.03G005200, Glyma.03G006600, Glyma.03G030400, Glyma.03G034100, Glyma.03G034900, Glyma.03G035700, Glyma.03G036000, Glyma.03G038300, Glyma.03G042500, Glyma.03G044600, Glyma.03G050400, Glyma.03G053700, Glyma.03G066600, Glyma.03G073600, Glyma.03G075500, Glyma.03G076500, Glyma.03G080900, Glyma.03G082500, Glyma.03G088800, Glyma.03G090700, Glyma.03G093200, Glyma.03G097800, Glyma.03G103800, Glyma.03G104700,
Glyma.03G108700, Glyma.03G110600, Glyma.03G112800, Glyma.03G115400, Glyma.03G121500, Glyma.03G122700, Glyma.03G126600, Glyma.03G132600, Glyma.03G138600, Glyma.03G145400, Glyma.03G147300, Glyma.03G164300, Glyma.03G165400, Glyma.03G166200, Glyma.03G166300, Glyma.03G172000, Glyma.03G172300, Glyma.03G173300, Glyma.03G175800, Glyma.03G181700, Glyma.03G196900, Glyma.03G200600, Glyma.03G204800, Glyma.03G213500, Glyma.03G215200,
Glyma.03G215400, Glyma.03G236400, Glyma.03G241500, Glyma.03G253800, Glyma.03G256200, Glyma.03G256900, Glyma.04G005400, Glyma.04G005700, Glyma.04G011900, Glyma.04G012000, Glyma.04G025700, Glyma.04G026200, Glyma.04G026800, Glyma.04G028200, Glyma.04G029300, Glyma.04G051500, Glyma.04G057100, Glyma.04G064200, Glyma.04G067900, Glyma.04G068600, Glyma.04G068700, Glyma.04G073800, Glyma.04G081000, Glyma.04G081100, Glyma.04G082400,
Glyma.04G091700, Glyma.04G093800, Glyma.04G105400, Glyma.04G115000, Glyma.04G118800, Glyma.04G119300, Glyma.04G120500, Glyma.04G124100, Glyma.04G130600, Glyma.04G131600, Glyma.04G132200, Glyma.04G152200, Glyma.04G155400, Glyma.04G158200, Glyma.04G165800, Glyma.04G167700, Glyma.04G167800, Glyma.04G168300, Glyma.04G171400, Glyma.04G175500, Glyma.04G180600, Glyma.04G190600, Glyma.04G193600, Glyma.04G203400, Glyma.04G210700,
Glyma.04G211900, Glyma.04G217800, Glyma.04G221600, Glyma.04G221700, Glyma.04G225400, Glyma.04G226100, Glyma.04G230200, Glyma.04G230700, Glyma.04G243000, Glyma.04G247600, Glyma.04G249700, Glyma.04G256700, Glyma.05G008900, Glyma.05G023700, Glyma.05G026200, Glyma.05G032300, Glyma.05G035400, Glyma.05G037300, Glyma.05G043500, Glyma.05G043600, Glyma.05G045700, Glyma.05G049800, Glyma.05G050300, Glyma.05G050700, Glyma.05G054400,
Glyma.05G065500, Glyma.05G066300, Glyma.05G068400, Glyma.05G075900, Glyma.05G080300, Glyma.05G088500, Glyma.05G093400, Glyma.05G101200, Glyma.05G102400, Glyma.05G107600, Glyma.05G110100, Glyma.05G117200, Glyma.05G139300, Glyma.05G140600, Glyma.05G142800, Glyma.05G147500, Glyma.05G152600, Glyma.05G156300, Glyma.05G156400, Glyma.05G166600, Glyma.05G177600, Glyma.05G181600, Glyma.05G184800, Glyma.05G191700, Glyma.05G195000,
Glyma.05G198800, Glyma.05G199200, Glyma.05G206800, Glyma.05G209400, Glyma.05G210500, Glyma.05G220600, Glyma.05G224000, Glyma.05G224200, Glyma.05G224400, Glyma.05G224700, Glyma.05G225300, Glyma.05G229500, Glyma.05G231500, Glyma.05G236300, Glyma.05G238300, Glyma.05G245400, Glyma.05G246500, Glyma.05G249000, Glyma.06G008100, Glyma.06G009400, Glyma.06G010400, Glyma.06G011800, Glyma.06G017300, Glyma.06G017800, Glyma.06G023800,
Glyma.06G026000, Glyma.06G026400, Glyma.06G026700, Glyma.06G028400, Glyma.06G031700, Glyma.06G037000, Glyma.06G037300, Glyma.06G042100, Glyma.06G042200, Glyma.06G043600, Glyma.06G047600, Glyma.06G052300, Glyma.06G052900, Glyma.06G054000, Glyma.06G060700, Glyma.06G062900, Glyma.06G065400, Glyma.06G080500, Glyma.06G082700, Glyma.06G083500, Glyma.06G084100, Glyma.06G087100, Glyma.06G095800, Glyma.06G110900, Glyma.06G111400,
Glyma.06G118600, Glyma.06G119100, Glyma.06G119600, Glyma.06G135400, Glyma.06G136900, Glyma.06G139400, Glyma.06G143800, Glyma.06G146100, Glyma.06G155700, Glyma.06G157400, Glyma.06G160300, Glyma.06G162600, Glyma.06G164600, Glyma.06G168600, Glyma.06G169400, Glyma.06G172100, Glyma.06G177500, Glyma.06G192700, Glyma.06G196700, Glyma.06G199000, Glyma.06G206700, Glyma.06G209800, Glyma.06G230100, Glyma.06G230500, Glyma.06G248900,
Glyma.06G249600, Glyma.06G255800, Glyma.06G255900, Glyma.06G258800, Glyma.06G263000, Glyma.06G269200, Glyma.06G270900, Glyma.06G276900, Glyma.06G289800, Glyma.06G290800, Glyma.06G299600, Glyma.06G320000, Glyma.06G321600, Glyma.06G324800, Glyma.07G001200, Glyma.07G001400, Glyma.07G006900, Glyma.07G011200, Glyma.07G014600, Glyma.07G021500, Glyma.07G027300, Glyma.07G027400, Glyma.07G032100, Glyma.07G034600, Glyma.07G034700,
Glyma.07G038800, Glyma.07G041500, Glyma.07G041600, Glyma.07G042100, Glyma.07G047600, Glyma.07G058600, Glyma.07G058800, Glyma.07G071300, Glyma.07G087300, Glyma.07G089900, Glyma.07G102200, Glyma.07G113600, Glyma.07G113800, Glyma.07G119200, Glyma.07G119400, Glyma.07G120300, Glyma.07G126200, Glyma.07G130200, Glyma.07G137000, Glyma.07G138400, Glyma.07G139300, Glyma.07G143100, Glyma.07G153800, Glyma.07G156100, Glyma.07G163200,
Glyma.07G166100, Glyma.07G171500, Glyma.07G176600, Glyma.07G181900, Glyma.07G184800, Glyma.07G184900, Glyma.07G185800, Glyma.07G190700, Glyma.07G196100, Glyma.07G197700, Glyma.07G205000, Glyma.07G206800, Glyma.07G207000, Glyma.07G210200, Glyma.07G213800, Glyma.07G218200, Glyma.07G219900, Glyma.07G220500, Glyma.07G222900, Glyma.07G237700, Glyma.07G238600, Glyma.07G239500, Glyma.07G240900, Glyma.07G241400, Glyma.07G247900,
Glyma.07G255000, Glyma.07G260300, Glyma.07G263200, Glyma.07G268300, Glyma.07G268400, Glyma.07G269200, Glyma.07G269400, Glyma.07G273000, Glyma.08G006100, Glyma.08G031200, Glyma.08G031400, Glyma.08G036900, Glyma.08G039000, Glyma.08G043100, Glyma.08G048900, Glyma.08G058600, Glyma.08G063400, Glyma.08G068000, Glyma.08G071300, Glyma.08G075100, Glyma.08G077400, Glyma.08G079200, Glyma.08G079600, Glyma.08G087500, Glyma.08G088400,
Glyma.08G092500, Glyma.08G094600, Glyma.08G095100, Glyma.08G104600, Glyma.08G114400, Glyma.08G114500, Glyma.08G116900, Glyma.08G119300, Glyma.08G122300, Glyma.08G123200, Glyma.08G126900, Glyma.08G127400, Glyma.08G146100, Glyma.08G148900, Glyma.08G154000, Glyma.08G164000, Glyma.08G166500, Glyma.08G183500, Glyma.08G189600, Glyma.08G194000, Glyma.08G196700, Glyma.08G197000, Glyma.08G207400, Glyma.08G216800, Glyma.08G227300,
Glyma.08G235600, Glyma.08G238200, Glyma.08G242100, Glyma.08G247000, Glyma.08G247800, Glyma.08G250900, Glyma.08G251000, Glyma.08G253000, Glyma.08G262600, Glyma.08G266400, Glyma.08G270600, Glyma.08G277200, Glyma.08G288100, Glyma.08G288900, Glyma.08G293300, Glyma.08G306900, Glyma.08G308300, Glyma.08G310000, Glyma.08G324700, Glyma.08G332700, Glyma.08G339200, Glyma.08G351000, Glyma.08G360600, Glyma.08G364700, Glyma.09G000500,
Glyma.09G001700, Glyma.09G004100, Glyma.09G005200, Glyma.09G006100, Glyma.09G009300, Glyma.09G010200, Glyma.09G015800, Glyma.09G032900, Glyma.09G053400, Glyma.09G056200, Glyma.09G059600, Glyma.09G074600, Glyma.09G079000, Glyma.09G087100, Glyma.09G089200, Glyma.09G104900, Glyma.09G110400, Glyma.09G115100, Glyma.09G121200, Glyma.09G124900, Glyma.09G130000, Glyma.09G131800, Glyma.09G136200, Glyma.09G138400, Glyma.09G145600,
Glyma.09G165700, Glyma.09G168000, Glyma.09G189200, Glyma.09G196000, Glyma.09G198300, Glyma.09G199400, Glyma.09G200300, Glyma.09G201300, Glyma.09G207900, Glyma.09G214300, Glyma.09G215700, Glyma.09G217800, Glyma.09G218100, Glyma.09G218900, Glyma.09G219900, Glyma.09G220000, Glyma.09G220200, Glyma.09G220400, Glyma.09G221000, Glyma.09G223500, Glyma.09G226000, Glyma.09G229900, Glyma.09G234200, Glyma.09G236900, Glyma.09G247200,
Glyma.09G249100, Glyma.09G252900, Glyma.09G255400, Glyma.09G268100, Glyma.09G270500, Glyma.09G274000, Glyma.09G281400, Glyma.09G282200, Glyma.10G006200, Glyma.10G008100, Glyma.10G009200, Glyma.10G010500, Glyma.10G010800, Glyma.10G015500, Glyma.10G018000, Glyma.10G024500, Glyma.10G024800, Glyma.10G031800, Glyma.10G032600, Glyma.10G039200, Glyma.10G049200, Glyma.10G049800, Glyma.10G050400, Glyma.10G054400, Glyma.10G063200,
Glyma.10G064500, Glyma.10G066400, Glyma.10G067000, Glyma.10G069400, Glyma.10G090000, Glyma.10G090100, Glyma.10G092100, Glyma.10G096500, Glyma.10G101200, Glyma.10G107000, Glyma.10G109500, Glyma.10G110000, Glyma.10G124300, Glyma.10G124800, Glyma.10G133500, Glyma.10G144300, Glyma.10G149000, Glyma.10G151000, Glyma.10G153800, Glyma.10G155300, Glyma.10G157900, Glyma.10G172700, Glyma.10G174400, Glyma.10G175400, Glyma.10G178900,
Glyma.10G186000, Glyma.10G188500, Glyma.10G191900, Glyma.10G196700, Glyma.10G199800, Glyma.10G200100, Glyma.10G201100, Glyma.10G205500, Glyma.10G207100, Glyma.10G214000, Glyma.10G214900, Glyma.10G216900, Glyma.10G227100, Glyma.10G256800, Glyma.10G260400, Glyma.10G263000, Glyma.10G266700, Glyma.10G271400, Glyma.10G275100, Glyma.10G275500, Glyma.10G283500, Glyma.10G286500, Glyma.10G292400, Glyma.10G292500, Glyma.10G297500,
Glyma.11G003300, Glyma.11G006100, Glyma.11G007600, Glyma.11G016300, Glyma.11G017900, Glyma.11G021700, Glyma.11G027400, Glyma.11G027700, Glyma.11G029000, Glyma.11G035200, Glyma.11G035500, Glyma.11G035600, Glyma.11G038600, Glyma.11G043500, Glyma.11G043600, Glyma.11G044000, Glyma.11G045600, Glyma.11G047300, Glyma.11G054400, Glyma.11G054700, Glyma.11G059500, Glyma.11G063600, Glyma.11G064800, Glyma.11G066000, Glyma.11G067600,
Glyma.11G068900, Glyma.11G075600, Glyma.11G077500, Glyma.11G077900, Glyma.11G079000, Glyma.11G081000, Glyma.11G081500, Glyma.11G091900, Glyma.11G099700, Glyma.11G105500, Glyma.11G105900, Glyma.11G118100, Glyma.11G121500, Glyma.11G121900, Glyma.11G122700, Glyma.11G123200, Glyma.11G124900, Glyma.11G130400, Glyma.11G141300, Glyma.11G143100, Glyma.11G151500, Glyma.11G156900, Glyma.11G159000, Glyma.11G161800, Glyma.11G164600,
Glyma.11G179200, Glyma.11G181600, Glyma.11G184900, Glyma.11G185700, Glyma.11G187100, Glyma.11G187300, Glyma.11G191500, Glyma.11G197900, Glyma.11G201300, Glyma.11G212600, Glyma.11G216800, Glyma.11G219800, Glyma.11G237800, Glyma.11G243000, Glyma.11G245200, Glyma.12G002500, Glyma.12G010600, Glyma.12G011300, Glyma.12G013400, Glyma.12G023800, Glyma.12G025600, Glyma.12G026800, Glyma.12G028400, Glyma.12G030800, Glyma.12G031700,
Glyma.12G034300, Glyma.12G034900, Glyma.12G043900, Glyma.12G046600, Glyma.12G048900, Glyma.12G049500, Glyma.12G050500, Glyma.12G066300, Glyma.12G067300, Glyma.12G072000, Glyma.12G082100, Glyma.12G084000, Glyma.12G084900, Glyma.12G086200, Glyma.12G087200, Glyma.12G098900, Glyma.12G116700, Glyma.12G128700, Glyma.12G138100, Glyma.12G150500, Glyma.12G154900, Glyma.12G155000, Glyma.12G162400, Glyma.12G164800, Glyma.12G171900,
Glyma.12G177600, Glyma.12G191700, Glyma.12G193800, Glyma.12G196100, Glyma.12G197100, Glyma.12G197400, Glyma.12G202100, Glyma.12G203200, Glyma.12G204000, Glyma.12G207700, Glyma.12G209100, Glyma.12G213400, Glyma.12G215300, Glyma.12G216200, Glyma.12G216300, Glyma.12G220500, Glyma.12G220600, Glyma.12G225900, Glyma.12G226100, Glyma.13G002200, Glyma.13G004300, Glyma.13G005100, Glyma.13G008800, Glyma.13G008900, Glyma.13G010600,
Glyma.13G011300, Glyma.13G016100, Glyma.13G016300, Glyma.13G017300, Glyma.13G021900, Glyma.13G022100, Glyma.13G024300, Glyma.13G030300, Glyma.13G043100, Glyma.13G043900, Glyma.13G048400, Glyma.13G064300, Glyma.13G081400, Glyma.13G083500, Glyma.13G089300, Glyma.13G112800, Glyma.13G120600, Glyma.13G122100, Glyma.13G125600, Glyma.13G129100, Glyma.13G133000, Glyma.13G135900, Glyma.13G137300, Glyma.13G137800, Glyma.13G137900,
Glyma.13G141100, Glyma.13G151500, Glyma.13G159300, Glyma.13G161100, Glyma.13G161500, Glyma.13G161900, Glyma.13G167600, Glyma.13G171300, Glyma.13G176600, Glyma.13G178400, Glyma.13G180200, Glyma.13G190900, Glyma.13G202100, Glyma.13G209700, Glyma.13G210100, Glyma.13G220600, Glyma.13G224600, Glyma.13G226300, Glyma.13G233200, Glyma.13G237500, Glyma.13G244200, Glyma.13G245000, Glyma.13G253300, Glyma.13G253900, Glyma.13G260900,
Glyma.13G267500, Glyma.13G267800, Glyma.13G274800, Glyma.13G281000, Glyma.13G284900, Glyma.13G288300, Glyma.13G289100, Glyma.13G300700, Glyma.13G306400, Glyma.13G308700, Glyma.13G311000, Glyma.13G315400, Glyma.13G332500, Glyma.13G334500, Glyma.13G337900, Glyma.13G345400, Glyma.13G348200, Glyma.13G355200, Glyma.13G355400, Glyma.13G358200, Glyma.13G360200, Glyma.13G360500, Glyma.13G363300, Glyma.13G365500, Glyma.13G367200,
Glyma.13G369300, Glyma.14G003400, Glyma.14G008500, Glyma.14G013400, Glyma.14G021000, Glyma.14G022700, Glyma.14G027000, Glyma.14G031000, Glyma.14G032400, Glyma.14G033600, Glyma.14G041800, Glyma.14G045300, Glyma.14G049200, Glyma.14G054400, Glyma.14G055900, Glyma.14G068500, Glyma.14G071300, Glyma.14G074600, Glyma.14G080900, Glyma.14G084300, Glyma.14G111500, Glyma.14G112200, Glyma.14G113400, Glyma.14G123500, Glyma.14G125100,
Glyma.14G125700, Glyma.14G127100, Glyma.14G129400, Glyma.14G131300, Glyma.14G131900, Glyma.14G156600, Glyma.14G157800, Glyma.14G167600, Glyma.14G170800, Glyma.14G173200, Glyma.14G173600, Glyma.14G181800, Glyma.14G181900, Glyma.14G183000, Glyma.14G184000, Glyma.14G186500, Glyma.14G193500, Glyma.14G195000, Glyma.14G200400, Glyma.14G200900, Glyma.14G206300, Glyma.14G223600, Glyma.15G007200, Glyma.15G007700, Glyma.15G008400,
Glyma.15G008500, Glyma.15G013400, Glyma.15G019000, Glyma.15G028900, Glyma.15G029400, Glyma.15G031000, Glyma.15G037700, Glyma.15G037900, Glyma.15G044300, Glyma.15G051400, Glyma.15G054400, Glyma.15G054600, Glyma.15G057800, Glyma.15G061000, Glyma.15G068700, Glyma.15G071000, Glyma.15G076000, Glyma.15G080700, Glyma.15G081800, Glyma.15G093400, Glyma.15G100100, Glyma.15G100700, Glyma.15G102700, Glyma.15G105100, Glyma.15G109400,
Glyma.15G109800, Glyma.15G113800, Glyma.15G114000, Glyma.15G120900, Glyma.15G129100, Glyma.15G131200, Glyma.15G138100, Glyma.15G139400, Glyma.15G165300, Glyma.15G166500, Glyma.15G172600, Glyma.15G185600, Glyma.15G185900, Glyma.15G188200, Glyma.15G188500, Glyma.15G201000, Glyma.15G202000, Glyma.15G215900, Glyma.15G220500, Glyma.15G226600, Glyma.15G253200, Glyma.15G254600, Glyma.15G269800, Glyma.15G269900, Glyma.15G273700,
Glyma.15G276000, Glyma.15G276100, Glyma.16G019200, Glyma.16G021700, Glyma.16G026800, Glyma.16G027500, Glyma.16G034400, Glyma.16G048000, Glyma.16G054300, Glyma.16G056300, Glyma.16G061400, Glyma.16G080700, Glyma.16G081200, Glyma.16G092400, Glyma.16G093400, Glyma.16G095700, Glyma.16G103500, Glyma.16G107900, Glyma.16G111100, Glyma.16G112700, Glyma.16G120100, Glyma.16G120700, Glyma.16G135400, Glyma.16G145300, Glyma.16G147600,
Glyma.16G149100, Glyma.16G151800, Glyma.16G165600, Glyma.16G177300, Glyma.16G179300, Glyma.16G180800, Glyma.16G182100, Glyma.16G183900, Glyma.16G195000, Glyma.16G202400, Glyma.16G204400, Glyma.16G213300, Glyma.16G214700, Glyma.16G217800, Glyma.16G218000, Glyma.17G002700, Glyma.17G006800, Glyma.17G010600, Glyma.17G023100, Glyma.17G034400, Glyma.17G037100, Glyma.17G047300, Glyma.17G058900, Glyma.17G069900, Glyma.17G074500,
Glyma.17G085500, Glyma.17G089300, Glyma.17G089400, Glyma.17G090100, Glyma.17G091900, Glyma.17G095300, Glyma.17G101400, Glyma.17G103300, Glyma.17G103700, Glyma.17G104300, Glyma.17G107300, Glyma.17G110200, Glyma.17G110300, Glyma.17G115200, Glyma.17G117100, Glyma.17G125800, Glyma.17G126100, Glyma.17G126400, Glyma.17G133200, Glyma.17G136800, Glyma.17G146300, Glyma.17G148700, Glyma.17G155000, Glyma.17G164600, Glyma.17G165200,
Glyma.17G173600, Glyma.17G194200, Glyma.17G197000, Glyma.17G202300, Glyma.17G202700, Glyma.17G208500, Glyma.17G211300, Glyma.17G211500, Glyma.17G213700, Glyma.17G215400, Glyma.17G218700, Glyma.17G222000, Glyma.17G222400, Glyma.17G234800, Glyma.17G250700, Glyma.17G252300, Glyma.17G253600, Glyma.17G258800, Glyma.18G000400, Glyma.18G002700, Glyma.18G004300, Glyma.18G015200, Glyma.18G026500, Glyma.18G039800, Glyma.18G042200,
Glyma.18G050700, Glyma.18G061700, Glyma.18G065700, Glyma.18G074000, Glyma.18G074300, Glyma.18G078700, Glyma.18G079000, Glyma.18G085400, Glyma.18G093000, Glyma.18G095900, Glyma.18G097900, Glyma.18G108700, Glyma.18G112600, Glyma.18G120000, Glyma.18G124600, Glyma.18G125700, Glyma.18G126800, Glyma.18G129900, Glyma.18G132000, Glyma.18G137200, Glyma.18G137600, Glyma.18G140000, Glyma.18G163500, Glyma.18G176400, Glyma.18G176500,
Glyma.18G177100, Glyma.18G179600, Glyma.18G188800, Glyma.18G189900, Glyma.18G193000, Glyma.18G199300, Glyma.18G201100, Glyma.18G204800, Glyma.18G210100, Glyma.18G219600, Glyma.18G219700, Glyma.18G223000, Glyma.18G225300, Glyma.18G240600, Glyma.18G243500, Glyma.18G245800, Glyma.18G247700, Glyma.18G250800, Glyma.18G252400, Glyma.18G271800, Glyma.18G274900, Glyma.18G276400, Glyma.18G278100, Glyma.18G278600, Glyma.18G282400,
Glyma.18G285100, Glyma.18G287300, Glyma.18G288600, Glyma.18G293300, Glyma.18G293500, Glyma.18G297500, Glyma.19G015800, Glyma.19G053100, Glyma.19G054100, Glyma.19G054600, Glyma.19G054700, Glyma.19G056700, Glyma.19G075800, Glyma.19G076400, Glyma.19G085400, Glyma.19G086200, Glyma.19G102700, Glyma.19G111800, Glyma.19G113600, Glyma.19G115100, Glyma.19G119300, Glyma.19G119800, Glyma.19G129600, Glyma.19G131200, Glyma.19G132200,
Glyma.19G145200, Glyma.19G148600, Glyma.19G153600, Glyma.19G153900, Glyma.19G160600, Glyma.19G163700, Glyma.19G166600, Glyma.19G170400, Glyma.19G174200, Glyma.19G176100, Glyma.19G176500, Glyma.19G177200, Glyma.19G178700, Glyma.19G179200, Glyma.19G182300, Glyma.19G183800, Glyma.19G185200, Glyma.19G186300, Glyma.19G186500, Glyma.19G192200, Glyma.19G193700, Glyma.19G199200, Glyma.19G200000, Glyma.19G200300, Glyma.19G202200,
Glyma.19G203300, Glyma.19G203500, Glyma.19G204700, Glyma.19G210200, Glyma.19G212000, Glyma.19G213400, Glyma.19G214000, Glyma.19G215300, Glyma.19G217000, Glyma.19G223700, Glyma.19G224900, Glyma.19G232300, Glyma.19G234000, Glyma.19G236100, Glyma.19G237000, Glyma.19G242800, Glyma.19G245600, Glyma.19G251500, Glyma.19G254300, Glyma.19G259300, Glyma.20G002300, Glyma.20G004400, Glyma.20G012200, Glyma.20G021900, Glyma.20G022700,
Glyma.20G031900, Glyma.20G033400, Glyma.20G038600, Glyma.20G039600, Glyma.20G046700, Glyma.20G048400, Glyma.20G048500, Glyma.20G057500, Glyma.20G061800, Glyma.20G066800, Glyma.20G067800, Glyma.20G072600, Glyma.20G077200, Glyma.20G080600, Glyma.20G083800, Glyma.20G102600, Glyma.20G109100, Glyma.20G113800, Glyma.20G114700, Glyma.20G122900, Glyma.20G131200, Glyma.20G140400, Glyma.20G145100, Glyma.20G148800, Glyma.20G160800,
Glyma.20G162200, Glyma.20G165200, Glyma.20G171500, Glyma.20G189400, Glyma.20G193500, Glyma.20G203200, Glyma.20G204500, Glyma.20G205500, Glyma.20G208300, Glyma.20G208400, Glyma.20G211900, Glyma.20G233000, Glyma.20G234500, Glyma.20G237200, Glyma.20G248100, Glyma.U009600, Glyma.U017500, Glyma.U018300, Glyma.U032300, Glyma.U038100

Regulon: Glyma.08G303900 targets
